Pentose and glucuronate interconversions in Actinomyces johnsonii F0542
Subsystem of AGORA2 Actinomyces johnsonii F0542, a genome-scale metabolic model of Actinomyces johnsonii F0542, version 2.01. It holds 4 reactions and 3 genes.

1. L-arabinitol:NADP oxidoreductase (ABTOXy), EC 1.1.1.21
   L-arabinitol + Nicotinamide adenine dinucleotide phosphate <-> L-arabinose + proton + Nicotinamide adenine dinucleotide phosphate - reduced  (cytosol)
   Genes: HMPREF1979_RS10750

2. L-ribulose-phosphate 4-epimerase (RBP4E), EC 5.1.3.4
   L-Ribulose 5-phosphate <-> D-xylulose 5-phosphate(2-)  (cytosol)
   Genes: HMPREF1979_RS12755

3. Rhamnulokinase (RMK2), EC 2.7.1.5
   ATP + L-xylulose <-> ADP + proton + L-Xylulose 1-phosphate  (cytosol)
   Genes: HMPREF1979_RS07560

4. UDPglucoseNAD+ oxidoreductase (UDPGDr), EC 1.1.1.22
   Water + 2 Nicotinamide adenine dinucleotide + UDPglucose <-> 3 proton + 2 Nicotinamide adenine dinucleotide - reduced + UDP-D-glucuronate  (cytosol)

Genes: HMPREF1979_RS10750, HMPREF1979_RS12755, HMPREF1979_RS07560